UMP biosynthesis via de novo pathway in Nicoletella semolina

Class: Pyrimidine metabolism. Proteins placed by automatic annotation (unreviewed entries).

Sub-pathway: (S)-dihydroorotate from bicarbonate
Step 1 of 3: carbamoyl-phosphate synthase (glutamine-hydrolyzing) (EC 6.3.5.5); glutaminase (EC 3.5.1.2). Genes: carA (EV693_11220, A0A4R2N669)
  hydrogencarbonate + L-glutamine + 2 ATP + H2O = carbamoyl phosphate + L-glutamate + 2 ADP + phosphate + 2 H(+) [RHEA:18633]
  L-glutamine + H2O = L-glutamate + NH4(+) [RHEA:15889]
Step 1 of 3: carbamoyl-phosphate synthase (glutamine-hydrolyzing) (EC 6.3.5.5); carbamoyl-phosphate synthase (ammonia) (EC 6.3.4.16). Genes: carB (EV693_11219, A0A4V2SJN6)
  hydrogencarbonate + L-glutamine + 2 ATP + H2O = carbamoyl phosphate + L-glutamate + 2 ADP + phosphate + 2 H(+) [RHEA:18633]
  hydrogencarbonate + NH4(+) + 2 ATP = carbamoyl phosphate + 2 ADP + phosphate + 2 H(+) [RHEA:18029]

Sub-pathway: orotate from (S)-dihydroorotate (quinone route)
Step 1 of 1: dihydroorotate dehydrogenase (quinone) (EC 1.3.5.2). Genes: pyrD (EV693_103136, A0A4R2NAL7)
  (S)-dihydroorotate + a quinone = orotate + a quinol [RHEA:30187]

Sub-pathway: UMP from orotate
Step 1 of 2: orotate phosphoribosyltransferase (EC 2.4.2.10). Genes: pyrE (EV693_10171, A0A4R2NCN0)
  orotidine 5'-phosphate + diphosphate = orotate + 5-phospho-alpha-D-ribose 1-diphosphate [RHEA:10380]
Step 2 of 2: orotidine-5'-phosphate decarboxylase (EC 4.1.1.23). Genes: pyrF (EV693_10711, A0A4V2SJW7)
  orotidine 5'-phosphate + H(+) = UMP + CO2 [RHEA:11596]
